Isopentenyl diphosphate biosynthesis via DXP pathway in Asanoa ferruginea

Class: Isoprenoid biosynthesis. Proteins placed by automatic annotation (unreviewed entries).

Sub-pathway: isopentenyl diphosphate from 1-deoxy-D-xylulose 5-phosphate
Step 1 of 6: 1-deoxy-D-xylulose-5-phosphate reductoisomerase (EC 1.1.1.267). Genes: dxr (DFJ67_3875, A0A3D9ZKF8)
  2-C-methyl-D-erythritol 4-phosphate + NADP(+) = 1-deoxy-D-xylulose 5-phosphate + NADPH + H(+) [RHEA:13717]
Step 2 of 6: 2-C-methyl-D-erythritol 4-phosphate cytidylyltransferase (EC 2.7.7.60). Genes: ispD (DFJ67_2629, A0A3D9ZSK3)
  2-C-methyl-D-erythritol 4-phosphate + CTP + H(+) = 4-CDP-2-C-methyl-D-erythritol + diphosphate [RHEA:13429]
Step 3 of 6: 4-(cytidine 5'-diphospho)-2-C-methyl-D-erythritol kinase (EC 2.7.1.148). Genes: ispE (DFJ67_2935, A0A3D9ZI69)
  4-CDP-2-C-methyl-D-erythritol + ATP = 4-CDP-2-C-methyl-D-erythritol 2-phosphate + ADP + H(+) [RHEA:18437]
Step 4 of 6: 2-C-methyl-D-erythritol 2,4-cyclodiphosphate synthase (EC 4.6.1.12). Genes: ispF (DFJ67_2630, A0A3D9ZHA4)
  4-CDP-2-C-methyl-D-erythritol 2-phosphate = 2-C-methyl-D-erythritol 2,4-cyclic diphosphate + CMP [RHEA:23864]
Step 5 of 6: (E)-4-hydroxy-3-methylbut-2-enyl-diphosphate synthase (flavodoxin) (EC 1.17.7.3). Genes: ispG (DFJ67_3877, A0A3D9ZW12)
  (2E)-4-hydroxy-3-methylbut-2-enyl diphosphate + oxidized [flavodoxin] + H2O + 2 H(+) = 2-C-methyl-D-erythritol 2,4-cyclic diphosphate + reduced [flavodoxin] [RHEA:43604]
Step 6 of 6: 4-hydroxy-3-methylbut-2-enyl diphosphate reductase (EC 1.17.7.4). Genes: ispH (DFJ67_0074, A0A3D9Z9Z4), ispH (DFJ67_3065, A0A3D9ZTR6)
  isopentenyl diphosphate + 2 oxidized [2Fe-2S]-[ferredoxin] + H2O = (2E)-4-hydroxy-3-methylbut-2-enyl diphosphate + 2 reduced [2Fe-2S]-[ferredoxin] + 2 H(+) [RHEA:24488]
  dimethylallyl diphosphate + 2 oxidized [2Fe-2S]-[ferredoxin] + H2O = (2E)-4-hydroxy-3-methylbut-2-enyl diphosphate + 2 reduced [2Fe-2S]-[ferredoxin] + 2 H(+) [RHEA:24825]
